One subsystem of phaeogem Laminaria digitata MALE, a genome-scale metabolic model of Laminaria digitata: 7 reactions and 99 genes.

1. 2-ketoglutarate ferredoxin oxidoreductase
   2-oxoglutarate + CoA + 2 an oxidized ferredoxin [iron-sulfur] cluster <=> succinyl-CoA + CO2 + 2 a reduced ferredoxin [iron-sulfur] cluster + H+  (cytosol)
   Genes: (L_digitata_M_contig59503_1_1 and L_digitata_M_contig107171_1_1) or (L_digitata_M_contig111804_1_1) or (L_digitata_M_contig59503_2_1) or (L_digitata_M_contig75538_1_1) or (L_digitata_M_contig152389_1_1) or (L_digitata_M_contig89412_1_1) or (L_digitata_M_contig136867_2_1) or (L_digitata_M_contig122252_1_1)

2. pyruvate oxidoreductase
   pyruvate + CoA + 2 an oxidized ferredoxin [iron-sulfur] cluster <=> acetyl-CoA + CO2 + 2 a reduced ferredoxin [iron-sulfur] cluster + H+  (cytosol)
   Genes: (L_digitata_M_contig152142_1_1) or (L_digitata_M_contig124458_1_1)

3. Succinate:CoA ligase (ADP-forming)
   succinate + CoA + ATP <=> succinyl-CoA + ADP + phosphate  (cytosol)
   Genes: (L_digitata_M_contig640_2_1 and L_digitata_M_contig114858_1_1 and L_digitata_M_contig53769_3_1) or (L_digitata_M_contig114982_1_1 and L_digitata_M_contig13515_2_1) or (L_digitata_M_contig13515_2_1) or (L_digitata_M_contig53769_3_1 and L_digitata_M_contig114858_1_1) or (L_digitata_M_contig114982_1_1) or (L_digitata_M_contig125977_1_1 and L_digitata_M_contig106572_1_1) or (L_digitata_M_contig640_2_1) or (L_digitata_M_contig114858_1_1)

4. (S)-Malate hydro-lyase
   (S)-malate <=> fumarate + H2O  (cytosol)
   Genes: (L_digitata_M_contig30073_2_1 and L_digitata_M_contig32213_2_1 and L_digitata_M_contig32213_1_1 and L_digitata_M_contig30073_1_1 and L_digitata_M_contig23306_1_1) or (L_digitata_M_contig42544_4_1 and L_digitata_M_contig126092_1_1 and L_digitata_M_contig126408_1_1 and L_digitata_M_contig123874_1_1 and L_digitata_M_contig5144_4_2 and L_digitata_M_contig128988_1_1 and L_digitata_M_contig155232_1_1 and L_digitata_M_contig126505_1_1 and L_digitata_M_contig51334_1_1) or (L_digitata_M_contig28354_1_1 and L_digitata_M_contig65962_1_1) or (L_digitata_M_contig51334_1_1) or (L_digitata_M_contig42544_4_1 and L_digitata_M_contig126505_1_1 and L_digitata_M_contig126092_1_1) or (L_digitata_M_contig5144_4_2 and L_digitata_M_contig128988_1_1) or (L_digitata_M_contig65962_1_1) or (L_digitata_M_contig123874_1_1 and L_digitata_M_contig155232_1_1) or (L_digitata_M_contig23306_1_1) or (L_digitata_M_contig32213_1_1) or (L_digitata_M_contig40282_1_1 and L_digitata_M_contig4504_4_1) or (L_digitata_M_contig32213_2_1 and L_digitata_M_contig30073_1_1) or (L_digitata_M_contig42544_4_1 and L_digitata_M_contig126505_1_1 and L_digitata_M_contig126092_1_1 and L_digitata_M_contig51334_1_1) or (L_digitata_M_contig32213_2_1 and L_digitata_M_contig30073_1_1 and L_digitata_M_contig32213_1_1) or (L_digitata_M_contig126408_1_1 and L_digitata_M_contig123874_1_1 and L_digitata_M_contig5144_4_2 and L_digitata_M_contig128988_1_1 and L_digitata_M_contig155232_1_1) or (L_digitata_M_contig28354_1_1) or (L_digitata_M_contig23306_1_1 and L_digitata_M_contig30073_2_1) or (L_digitata_M_contig40282_1_1) or (L_digitata_M_contig5144_4_2 and L_digitata_M_contig126408_1_1 and L_digitata_M_contig128988_1_1) or (L_digitata_M_contig79842_1_1 and L_digitata_M_contig30073_2_1 and L_digitata_M_contig32213_2_1 and L_digitata_M_contig32213_1_1 and L_digitata_M_contig30073_1_1 and L_digitata_M_contig23306_1_1) or (L_digitata_M_contig126408_1_1) or (L_digitata_M_contig4504_4_1) or (L_digitata_M_contig30073_2_1) or (L_digitata_M_contig32213_2_1) or (L_digitata_M_contig30073_1_1)

5. FRD
   a menaquinol + fumarate <=> a menaquinone + succinate  (cytosol)
   Genes: (L_digitata_M_contig48607_1_2 and L_digitata_M_contig41460_4_1 and L_digitata_M_contig41460_1_1 and L_digitata_M_contig119090_1_1) or (L_digitata_M_contig41460_1_1) or (L_digitata_M_contig143403_1_1) or (L_digitata_M_contig126334_1_1 and L_digitata_M_contig135518_1_1 and L_digitata_M_contig39474_1_1 and L_digitata_M_contig75094_1_1) or (L_digitata_M_contig48607_1_2) or (L_digitata_M_contig71137_1_1) or (L_digitata_M_contig150304_1_1) or (L_digitata_M_contig38492_1_1) or (L_digitata_M_contig19844_1_1) or (L_digitata_M_contig119090_1_1 and L_digitata_M_contig41460_4_1) or (L_digitata_M_contig70260_1_1) or (L_digitata_M_contig21900_1_1) or (L_digitata_M_contig53596_2_1 and L_digitata_M_contig119090_1_1 and L_digitata_M_contig41460_1_1 and L_digitata_M_contig135518_1_1 and L_digitata_M_contig109700_1_1 and L_digitata_M_contig21900_1_1 and L_digitata_M_contig75094_1_1 and L_digitata_M_contig41460_4_1 and L_digitata_M_contig39474_1_1 and L_digitata_M_contig55097_1_1 and L_digitata_M_contig126334_1_1 and L_digitata_M_contig48607_1_2 and L_digitata_M_contig70260_1_1) or (L_digitata_M_contig143403_1_1 and L_digitata_M_contig95714_1_1 and L_digitata_M_contig150304_1_1) or (L_digitata_M_contig18721_4_1) or (L_digitata_M_contig19844_1_1 and L_digitata_M_contig55097_2_1 and L_digitata_M_contig51649_2_1) or (L_digitata_M_contig143403_1_1 and L_digitata_M_contig95714_1_1 and L_digitata_M_contig150304_1_1 and L_digitata_M_contig38492_1_1) or (L_digitata_M_contig48607_1_2 and L_digitata_M_contig41460_4_1 and L_digitata_M_contig119090_1_1) or (L_digitata_M_contig55097_1_1) or (L_digitata_M_contig109984_1_1 and L_digitata_M_contig142406_1_1) or (L_digitata_M_contig126334_1_1) or (L_digitata_M_contig55097_2_1 and L_digitata_M_contig51649_2_1) or (L_digitata_M_contig92667_1_1) or (L_digitata_M_contig133948_1_1) or (L_digitata_M_contig134261_1_1) or (L_digitata_M_contig124456_1_1) or (L_digitata_M_contig103508_1_1) or (L_digitata_M_contig153080_1_1)

6. (S)-malate:NAD+ oxidoreductase
   (S)-malate + NAD+ <=> oxaloacetate + NADH + H+  (cytosol)
   Genes: (L_digitata_M_contig9072_1_2) or (L_digitata_M_contig923_1_1) or (L_digitata_M_contig644_1_1) or (L_digitata_M_contig39083_1_2) or (L_digitata_M_contig923_1_1 and L_digitata_M_contig9072_1_2) or (L_digitata_M_contig154811_1_1) or (L_digitata_M_contig62323_1_1) or (L_digitata_M_contig53769_2_1 and L_digitata_M_contig124582_1_1) or (L_digitata_M_contig14977_1_5) or (L_digitata_M_contig138865_1_1 and L_digitata_M_contig74371_1_1)

7. Pyruvate:carbon-dioxide ligase (ADP-forming)
   pyruvate + hydrogencarbonate + ATP => H+ + oxaloacetate + ADP + phosphate  (cytosol)
   Genes: (L_digitata_M_contig34739_1_1 and L_digitata_M_contig17206_1_1 and L_digitata_M_contig32487_1_1) or (L_digitata_M_contig34551_2_1 and L_digitata_M_contig43431_1_2 and L_digitata_M_contig34551_1_1) or (L_digitata_M_contig140180_1_1) or (L_digitata_M_contig34739_1_1 and L_digitata_M_contig32487_1_1) or (L_digitata_M_contig83486_1_1) or (L_digitata_M_contig61972_1_1) or (L_digitata_M_contig65203_1_1 and L_digitata_M_contig61972_1_1) or (L_digitata_M_contig34739_1_1) or (L_digitata_M_contig67577_1_1) or (L_digitata_M_contig65203_1_1 and L_digitata_M_contig17206_1_1 and L_digitata_M_contig61972_1_1 and L_digitata_M_contig34739_1_1 and L_digitata_M_contig32487_1_1 and L_digitata_M_contig24772_1_1) or (L_digitata_M_contig14734_6_1) or (L_digitata_M_contig58195_1_1) or (L_digitata_M_contig41193_1_1) or (L_digitata_M_contig65203_1_1 and L_digitata_M_contig61972_1_1 and L_digitata_M_contig24772_1_1) or (L_digitata_M_contig52826_1_1) or (L_digitata_M_contig52110_1_1 and L_digitata_M_contig67577_1_1) or (L_digitata_M_contig149027_1_1) or (L_digitata_M_contig83609_2_1) or (L_digitata_M_contig127982_1_1) or (L_digitata_M_contig130378_1_1)

Genes: L_digitata_M_contig59503_1_1, L_digitata_M_contig107171_1_1, L_digitata_M_contig111804_1_1, L_digitata_M_contig59503_2_1, L_digitata_M_contig75538_1_1, L_digitata_M_contig152389_1_1, L_digitata_M_contig89412_1_1, L_digitata_M_contig136867_2_1, L_digitata_M_contig122252_1_1, L_digitata_M_contig30073_2_1, L_digitata_M_contig32213_2_1, L_digitata_M_contig32213_1_1, L_digitata_M_contig30073_1_1, L_digitata_M_contig23306_1_1, L_digitata_M_contig42544_4_1, L_digitata_M_contig126092_1_1, L_digitata_M_contig126408_1_1, L_digitata_M_contig123874_1_1, L_digitata_M_contig5144_4_2, L_digitata_M_contig128988_1_1, L_digitata_M_contig155232_1_1, L_digitata_M_contig126505_1_1, L_digitata_M_contig51334_1_1, L_digitata_M_contig28354_1_1, L_digitata_M_contig65962_1_1, L_digitata_M_contig40282_1_1, L_digitata_M_contig4504_4_1, L_digitata_M_contig79842_1_1, L_digitata_M_contig9072_1_2, L_digitata_M_contig923_1_1, L_digitata_M_contig644_1_1, L_digitata_M_contig39083_1_2, L_digitata_M_contig154811_1_1, L_digitata_M_contig62323_1_1, L_digitata_M_contig53769_2_1, L_digitata_M_contig124582_1_1, L_digitata_M_contig14977_1_5, L_digitata_M_contig138865_1_1, L_digitata_M_contig74371_1_1, L_digitata_M_contig152142_1_1, L_digitata_M_contig124458_1_1, L_digitata_M_contig34739_1_1, L_digitata_M_contig17206_1_1, L_digitata_M_contig32487_1_1, L_digitata_M_contig34551_2_1, L_digitata_M_contig43431_1_2, L_digitata_M_contig34551_1_1, L_digitata_M_contig140180_1_1, L_digitata_M_contig83486_1_1, L_digitata_M_contig61972_1_1, L_digitata_M_contig65203_1_1, L_digitata_M_contig67577_1_1, L_digitata_M_contig24772_1_1, L_digitata_M_contig14734_6_1, L_digitata_M_contig58195_1_1, L_digitata_M_contig41193_1_1, L_digitata_M_contig52826_1_1, L_digitata_M_contig52110_1_1, L_digitata_M_contig149027_1_1, L_digitata_M_contig83609_2_1, L_digitata_M_contig127982_1_1, L_digitata_M_contig130378_1_1, L_digitata_M_contig48607_1_2, L_digitata_M_contig41460_4_1, L_digitata_M_contig41460_1_1, L_digitata_M_contig119090_1_1, L_digitata_M_contig143403_1_1, L_digitata_M_contig126334_1_1, L_digitata_M_contig135518_1_1, L_digitata_M_contig39474_1_1, L_digitata_M_contig75094_1_1, L_digitata_M_contig71137_1_1, L_digitata_M_contig150304_1_1, L_digitata_M_contig38492_1_1, L_digitata_M_contig19844_1_1, L_digitata_M_contig70260_1_1, L_digitata_M_contig21900_1_1, L_digitata_M_contig53596_2_1, L_digitata_M_contig109700_1_1, L_digitata_M_contig55097_1_1, L_digitata_M_contig95714_1_1, L_digitata_M_contig18721_4_1, L_digitata_M_contig55097_2_1, L_digitata_M_contig51649_2_1, L_digitata_M_contig109984_1_1, L_digitata_M_contig142406_1_1, L_digitata_M_contig92667_1_1, L_digitata_M_contig133948_1_1, L_digitata_M_contig134261_1_1, L_digitata_M_contig124456_1_1, L_digitata_M_contig103508_1_1, L_digitata_M_contig153080_1_1, L_digitata_M_contig640_2_1, L_digitata_M_contig114858_1_1, L_digitata_M_contig53769_3_1, L_digitata_M_contig114982_1_1, L_digitata_M_contig13515_2_1, L_digitata_M_contig125977_1_1, L_digitata_M_contig106572_1_1

Subsystem: incomplete reductive TCA cycle